Protoporphyrin-IX biosynthesis in Chromobacterium violaceum

Class: Porphyrin-containing compound metabolism. Proteins placed by automatic annotation (unreviewed entries).

Sub-pathway: 5-aminolevulinate from L-glutamyl-tRNA(Glu)
Step 1 of 2: glutamyl-tRNA reductase (EC 1.2.1.70). Genes: hemA (CBW21_19340, A0A202B4A3)
  (S)-4-amino-5-oxopentanoate + tRNA(Glu) + NADP(+) = L-glutamyl-tRNA(Glu) + NADPH + H(+) [RHEA:12344]
Step 2 of 2: glutamate-1-semialdehyde 2,1-aminomutase (EC 5.4.3.8). Genes: hemL (CBW21_19385, A0A202B4B7)
  (S)-4-amino-5-oxopentanoate = 5-aminolevulinate [RHEA:14265]

Sub-pathway: coproporphyrinogen-III from 5-aminolevulinate
Step 1 of 4: porphobilinogen synthase (EC 4.2.1.24). Genes: CBW21_15450 (A0A1R0MUD8)
  2 5-aminolevulinate = porphobilinogen + 2 H2O + H(+) [RHEA:24064]
Step 2 of 4: hydroxymethylbilane synthase (EC 2.5.1.61). Genes: hemC (CBW21_19455, A0A1R0MR89)
  4 porphobilinogen + H2O = hydroxymethylbilane + 4 NH4(+) [RHEA:13185]
Step 3 of 4: uroporphyrinogen-III synthase (EC 4.2.1.75). Genes: CBW21_19465 (A0A202B432)
  hydroxymethylbilane = uroporphyrinogen III + H2O [RHEA:18965]
Step 4 of 4: uroporphyrinogen decarboxylase (EC 4.1.1.37). Genes: hemE (CBW21_06595, A0A1R0MFW5)
  uroporphyrinogen III + 4 H(+) = coproporphyrinogen III + 4 CO2 [RHEA:19865]

Sub-pathway: protoporphyrinogen-IX from coproporphyrinogen-III (AdoMet route)
Step 1 of 1: coproporphyrinogen dehydrogenase (EC 1.3.98.3). Genes: CBW21_07580 (A0A202BCH6)
  coproporphyrinogen III + 2 S-adenosyl-L-methionine = protoporphyrinogen IX + 2 5'-deoxyadenosine + 2 L-methionine + 2 CO2 [RHEA:15425]

Sub-pathway: protoporphyrinogen-IX from coproporphyrinogen-III (O2 route)
Step 1 of 1: coproporphyrinogen oxidase (EC 1.3.3.3). Genes: hemF (CBW21_00555, A0A1R0MZF9)
  coproporphyrinogen III + O2 + 2 H(+) = protoporphyrinogen IX + 2 CO2 + 2 H2O [RHEA:18257]

Sub-pathway: protoporphyrin-IX from protoporphyrinogen-IX
Step 1 of 1. Genes: CBW21_11800 (A0A202B9A0)
  protoporphyrinogen IX + 3 A = protoporphyrin IX + 3 AH2 [RHEA:62000]
